Organism: Paramuricea clavata. Proteins placed by automatic annotation (unreviewed entries).

Other members. Genes: PACLA_8A047659 (A0A6S7FF40), PACLA_8A087577 (A0A6S7FLW7), PACLA_8A013036 (A0A6S7FMP6), PACLA_8A027630 (A0A6S7FQK4), PACLA_8A087644 (A0A6S7FSE6), PACLA_8A081959 (A0A6S7FUT2), PACLA_8A074160 (A0A6S7FZK8), PACLA_8A032547 (A0A6S7FZT6), PACLA_8A039796 (A0A6S7G115), PACLA_8A006166 (A0A6S7G4U9), PACLA_8A002581 (A0A6S7G5I8), PACLA_8A020565 (A0A6S7G6M7), PACLA_8A026487 (A0A6S7GB43), PACLA_8A052488 (A0A6S7GG68), PACLA_8A004200 (A0A6S7GJ17), PACLA_8A031092 (A0A6S7GMQ1), PACLA_8A006642 (A0A6S7GT78), PACLA_8A028191 (A0A6S7HC75), PACLA_8A048555 (A0A6S7HG14), PACLA_8A073536 (A0A6S7HP87), PACLA_8A060084 (A0A6S7HS55), PACLA_8A005077 (A0A6S7I3C5), PACLA_8A013627 (A0A6S7I7J1), PACLA_8A081697 (A0A6S7IAV0), PACLA_8A057214 (A0A6S7IC18), PACLA_8A017644 (A0A6S7IJ48), PACLA_8A050999 (A0A6S7IKT8), PACLA_8A007074 (A0A6S7J039), PACLA_8A076499 (A0A6S7J0K9), PACLA_8A056530 (A0A6S7J9A6), PACLA_8A026451 (A0A6S7JDN4), PACLA_8A028585 (A0A6S7JGE9), PACLA_8A027646 (A0A6S7JZW5), PACLA_8A061100 (A0A6S7K5Z1), PACLA_8A028162 (A0A6S7K8T4), PACLA_8A084304 (A0A6S7K8V5), PACLA_8A033090 (A0A6S7KDU6), PACLA_8A002767 (A0A6S7KK73), PACLA_8A021034 (A0A7D9DAD6), PACLA_8A073509 (A0A7D9DPU4), PACLA_8A028249 (A0A7D9DYM3), PACLA_8A009932 (A0A7D9E6C8), PACLA_8A055260 (A0A7D9EQY1), PACLA_8A030982 (A0A7D9EYW2), PACLA_8A030927 (A0A7D9HB95), PACLA_8A070323 (A0A7D9HIK3), PACLA_8A062656 (A0A7D9HQY1), PACLA_8A077991 (A0A7D9HZL5), PACLA_8A085003 (A0A7D9I2A4), PACLA_8A076812 (A0A7D9IX44), PACLA_8A052176 (A0A7D9JA56), PACLA_8A057381 (A0A7D9KLN6), PACLA_8A037819 (A0A7D9L4X3), PACLA_8A044898 (A0A7D9LMG4), PACLA_8A025471 (A0A7D9LSS9), PACLA_8A066185 (A0A7D9LVP6)

Pathway: protein ubiquitination (protein modification) in Paramuricea clavata.
